Photosynthesis > photophosphorylation > linear electron flow > ferredoxin-NADP reductase (FNR) activity > FNR membrane-tethering > FNR-recruitment protein (TROL)
Oryza sativa ssp. indica, MapMan bin assignment (PLAZA 5.0)

Identifier: 1.1.5.2.2.1
Parent bin: Photosynthesis > photophosphorylation > linear electron flow > ferredoxin-NADP reductase (FNR) activity > FNR membrane-tethering

Genes assigned to this bin (1):
- OsR498G0203353700.01
